Beta oxidation of unsaturated fatty acids (n-9) (mitochondrial) in Capra hircus
Subsystem of 9925 (GEMsforTrophicLevels), a genome-scale metabolic model of Capra hircus. It holds 21 reactions and 16 genes.

1. Medium-Chain Acyl Coenzyme A Dehydrogenase (HMR_3218), EC 1.3.8.7, 1.3.8.8, 1.3.8.9, 1.3.99.-
   (13Z)-docosenoyl-CoA + FAD → FADH2 + trans,cis-2,13-docosadienoyl-CoA  (mitochondria)
   Genes: ACADL or LOC102190925 or LOC102179380 or ACAD9 or ACADVL

2. Enoyl Coenzyme A Hydratase (HMR_3219), EC 4.2.1.17
   H2O + trans,cis-2,13-docosadienoyl-CoA → 3(S)-hydroxy-13-cis-docosenoyl-CoA  (mitochondria)
   Genes: ECHS1 and EHHADH and HADHA

3. 3-Hydroxyacyl Coenzyme A Dehydrogenase (HMR_3220), EC 1.1.1.35, 1.1.1.211
   3(S)-hydroxy-13-cis-docosenoyl-CoA + NAD+ → 3-oxo-13cis-docosenoyl-CoA + H+ + NADH  (mitochondria)
   Genes: (ENSCHIG00000007828 or HADH) and HSD17B10 and HADHA

4. Acetyl Coenzyme A C-Acyltransferase (HMR_3221), EC 2.3.1.16, 1.1.1.211
   3-oxo-13cis-docosenoyl-CoA + CoA → (11Z)-eicosenoyl-CoA + acetyl-CoA  (mitochondria)
   Genes: HADHA and ACAA2 and HADHB

5. Medium-Chain Acyl Coenzyme A Dehydrogenase (HMR_3222), EC 1.3.8.7, 1.3.8.8, 1.3.8.9, 1.3.99.-
   (11Z)-eicosenoyl-CoA + FAD → FADH2 + trans,cis-2,11-eicosadienoyl-CoA  (mitochondria)
   Genes: ACADL or LOC102190925 or LOC102179380 or ACAD9 or ACADVL

6. Enoyl Coenzyme A Hydratase (HMR_3223), EC 4.2.1.17
   H2O + trans,cis-2,11-eicosadienoyl-CoA → 3(S)-hydroxy-11-cis-eicosenoyl-CoA  (mitochondria)
   Genes: ECHS1 and EHHADH and HADHA

7. 3-Hydroxyacyl Coenzyme A Dehydrogenase (HMR_3224), EC 1.1.1.35, 1.1.1.211
   3(S)-hydroxy-11-cis-eicosenoyl-CoA + NAD+ → 3-oxo-11-cis-eicosenoyl-CoA + H+ + NADH  (mitochondria)
   Genes: (ENSCHIG00000007828 or HADH) and HSD17B10 and HADHA

8. Acetyl Coenzyme A C-Acyltransferase (HMR_3225), EC 2.3.1.16, 1.1.1.211
   3-oxo-11-cis-eicosenoyl-CoA + CoA → acetyl-CoA + oleoyl-CoA  (mitochondria)
   Genes: HADHA and ACAA2 and HADHB

9. HMR_3226, EC 1.3.8.7, 1.3.8.8, 1.3.8.9, 1.3.99.-
   FAD + oleoyl-CoA → FADH2 + trans,cis-octadeca-2,9-dienoyl-CoA  (mitochondria)
   Genes: ACADL or LOC102190925 or LOC102179380 or ACAD9 or ACADVL

10. HMR_3227, EC 4.2.1.17
   H2O + trans,cis-octadeca-2,9-dienoyl-CoA → (S)-3-hydroxyoleyleoyl-CoA  (mitochondria)
   Genes: ECHS1 and EHHADH and HADHA

11. HMR_3228, EC 1.1.1.35, 1.1.1.211
   (S)-3-hydroxyoleyleoyl-CoA + NAD+ → 3-oxooleoyl-CoA + H+ + NADH  (mitochondria)
   Genes: (ENSCHIG00000007828 or HADH) and HSD17B10 and HADHA

12. Acetyl Coenzyme A C-Acyltransferase (HMR_3229), EC 2.3.1.16, 1.1.1.211
   3-oxooleoyl-CoA + CoA → 7-hexadecenoyl-CoA + acetyl-CoA  (mitochondria)
   Genes: HADHA and ACAA2 and HADHB

13. Medium-Chain Acyl Coenzyme A Dehydrogenase (HMR_3230), EC 1.3.8.7, 1.3.8.8, 1.3.8.9, 1.3.99.-
   7-hexadecenoyl-CoA + FAD → FADH2 + trans,cis-hexadeca-2,7-dienoyl-CoA  (mitochondria)
   Genes: ACADL or LOC102190925 or LOC102179380 or ACAD9 or ACADVL
   Evidence: PMID 1047780, 8973539, 11135616

14. Enoyl Coenzyme A Hydratase (HMR_3231), EC 4.2.1.17
   H2O + trans,cis-hexadeca-2,7-dienoyl-CoA → (S)-3-hydroxy-7-hexadecenoyl-CoA  (mitochondria)
   Genes: ECHS1 and EHHADH and HADHA
   Evidence: PMID 9920399, 10407780, 9568246, 7923814

15. 3-Hydroxyacyl Coenzyme A Dehydrogenase (HMR_3232), EC 1.1.1.35, 1.1.1.211
   (S)-3-hydroxy-7-hexadecenoyl-CoA + NAD+ → 3-oxo-7-hexadecenoyl-CoA + H+ + NADH  (mitochondria)
   Genes: (ENSCHIG00000007828 or HADH) and HSD17B10 and HADHA
   Evidence: PMID 7923814, 8319713, 11427448, 9920399

16. Acetyl Coenzyme A C-Acyltransferase (HMR_3233), EC 2.3.1.16, 1.1.1.211
   3-oxo-7-hexadecenoyl-CoA + CoA → 5-tetradecenoyl-CoA + acetyl-CoA  (mitochondria)
   Genes: HADHA and ACAA2 and HADHB
   Evidence: PMID 7923814, 9920399, 9568246

17. Medium-Chain Acyl Coenzyme A Dehydrogenase (HMR_3234), EC 1.3.8.7, 1.3.8.8, 1.3.8.9, 1.3.99.-
   5-tetradecenoyl-CoA + FAD → FADH2 + trans,cis-myristo-2,5-dienoyl-CoA  (mitochondria)
   Genes: ACADL or LOC102190925 or LOC102179380 or ACAD9 or ACADVL
   Evidence: PMID 1047780, 8973539, 11135616

18. Enoyl Coenzyme A Hydratase (HMR_3235), EC 4.2.1.17
   H2O + trans,cis-myristo-2,5-dienoyl-CoA → cis-(3S)-hydroxytetradec-5-enoyl-CoA  (mitochondria)
   Genes: ECHS1 and EHHADH and HADHA
   Evidence: PMID 9568246, 7923814, 9920399, 10407780

19. 3-Hydroxyacyl Coenzyme A Dehydrogenase (HMR_3236), EC 1.1.1.35, 1.1.1.211
   cis-(3S)-hydroxytetradec-5-enoyl-CoA + NAD+ → 3-oxomyrist-5-enoyl-CoA + H+ + NADH  (mitochondria)
   Genes: (ENSCHIG00000007828 or HADH) and HSD17B10 and HADHA
   Evidence: PMID 8319713, 11427448, 9920399, 7923814

20. Acetyl Coenzyme A C-Acyltransferase (HMR_3237), EC 2.3.1.16, 1.1.1.211
   3-oxomyrist-5-enoyl-CoA + CoA → (3Z)-dodecenoyl-CoA + acetyl-CoA  (mitochondria)
   Genes: HADHA and ACAA2 and HADHB
   Evidence: PMID 9920399, 9568246, 7923814

21. HMR_3239, EC 5.3.3.8, 5.3.3.-
   (2E)-dodecenoyl-CoA ⇌ (3Z)-dodecenoyl-CoA  (mitochondria)
   Genes: ECI1 or ECI2 or ECH1
   Evidence: PMID 8486162

Genes: ACADL, LOC102190925, LOC102179380, ACAD9, ACADVL, ECHS1, EHHADH, HADHA, ENSCHIG00000007828, HADH, HSD17B10, ACAA2, HADHB, ECI1, ECI2, ECH1